S-adenosyl-L-methionine biosynthesis in Triatoma infestans

Class: Amino-acid biosynthesis. Proteins placed by automatic annotation (unreviewed entries).

Sub-pathway: S-adenosyl-L-methionine from L-methionine
Step 1 of 1: methionine adenosyltransferase (EC 2.5.1.6). Genes: A0A023F8X8
  L-methionine + ATP + H2O = S-adenosyl-L-methionine + phosphate + diphosphate [RHEA:21080]
